Peroxisome - Acholeplasma hippikon
KEGG pathway ahk04146
Organism: Acholeplasma hippikon (Prokaryotes > Bacteria > Mycoplasmatota > Acholeplasma)
Genes are placed on KEGG's reference pathway by orthology. The organism may not use every step.
Only part of this genome's gene assignments is listed here.
Class: Cellular Processes > Transport and catabolism

[Genes]
* galK (NCTC10172_00504): mevalonate kinase [K00869; EC 2.7.1.36]
* nudC (NCTC10172_00583): NAD+ diphosphatase [K03426; EC 3.6.1.22]
* sodA (NCTC10172_00749): superoxide dismutase, Fe-Mn family [K04564; EC 1.15.1.1]
